One subsystem of Minicystis-rosea (paromita98/RECONSTRUCTION-OF-GENOME-SCALE-METABOLIC-MODEL), a genome-scale metabolic model of Minicystis rosea: 27 reactions and 7 genes.

reaction | equation | compartment | EC | gene rule | PMID
phosphate:oxaloacetate carboxy-lyase (adding phosphate;phosphoenolpyruvate-forming) | CO2 + H2O + Phosphoenolpyruvate => H+ + Phosphate + Oxaloacetate | cytosol | 4.1.1.31 | NZ_CP016211_1_6325109_6322344 | -
acetyl-CoA:oxaloacetate C-acetyltransferase (thioester-hydrolysing) | H2O + Acetyl-CoA + Oxaloacetate => H+ + CoA + Citrate | cytosol | 2.3.3.3, 2.3.3.16, 2.3.3.1, 4.1.3.7 | - | -
citrate hydroxymutase | Citrate <=> Isocitrate | cytosol | 4.2.1.3, 4.2.1.4 | - | -
Isocitrate:NADP+ oxidoreductase (decarboxylating) | NADP + Isocitrate => CO2 + 2-Oxoglutarate + NADPH | cytosol | 1.1.1.42 | NZ_CP016211_1_8034820_8033525 | -
Isocitrate:NADP+ oxidoreductase (decarboxylating) | NADP + Isocitrate <=> H+ + NADPH + Oxalosuccinate | cytosol | 1.1.1.42 | NZ_CP016211_1_8034820_8033525 | -
oxalosuccinate carboxy-lyase (2-oxoglutarate-forming) | H+ + Oxalosuccinate => CO2 + 2-Oxoglutarate | cytosol | 1.1.1.42 | NZ_CP016211_1_8034820_8033525 | -
Isocitrate:NADP+ oxidoreductase | NADP + D-threo-Isocitric acid <=> H+ + NADPH + Oxalosuccinate | cytosol | 1.1.1.42 | NZ_CP016211_1_8034820_8033525 | -
Isocitrate:NADP+ oxidoreductase | NADP + D-erythro-Isocitric acid <=> H+ + NADPH + Oxalosuccinate | cytosol | 1.1.1.42 | NZ_CP016211_1_8034820_8033525 | -
isocitrate hydro-lyase (cis-aconitate-forming) | Isocitrate <=> H2O + cis-Aconitate | cytosol | 4.2.1.3, 4.2.1.4 | - | -
citrate hydro-lyase (cis-aconitate-forming) | Citrate <=> H2O + cis-Aconitate | cytosol | 4.2.1.3, 4.2.1.4 | - | -
isocitrate hydro-lyase (cis-aconitate-forming) | D-threo-Isocitric acid <=> H2O + cis-Aconitate | cytosol | 4.2.1.3, 4.2.1.4 | - | -
isocitrate hydro-lyase (cis-aconitate-forming) | D-erythro-Isocitric acid <=> H2O + cis-Aconitate | cytosol | 4.2.1.3, 4.2.1.4 | - | -
citrate hydroxymutase | Citrate <=> D-threo-Isocitric acid | cytosol | 4.2.1.3, 4.2.1.4 | - | -
Isocitrate:NADP+ oxidoreductase (decarboxylating) | NADP + D-threo-Isocitric acid => CO2 + 2-Oxoglutarate + NADPH | cytosol | 1.1.1.42 | NZ_CP016211_1_8034820_8033525 | -
citrate hydroxymutase | Citrate <=> D-erythro-Isocitric acid | cytosol | 4.2.1.3, 4.2.1.4 | - | -
Isocitrate:NADP+ oxidoreductase (decarboxylating) | NADP + D-erythro-Isocitric acid => CO2 + 2-Oxoglutarate + NADPH | cytosol | 1.1.1.42 | NZ_CP016211_1_8034820_8033525 | -
(S)-Malate:oxygen oxidoreductase | O2 + L-Malate => H2O2 + Oxaloacetate | cytosol | 1.1.5.4, 1.1.3.3 | - | -
(S)-malate hydro-lyase (fumarate-forming) | L-Malate <=> H2O + Fumarate | cytosol | 4.2.1.2 | NZ_CP016211_1_11113102_11111726 or NZ_CP016211_1_14365891_14364290 or NZ_CP016211_1_1559109_1557739 | -
fumarate reductase | Fumarate + Menaquinol 8 => Succinate + Menaquinone 8 | cytosol | 1.3.5.1 | NZ_CP016211_1_10595290_10594667 or NZ_CP016211_1_7375714_7374044 | -
fumarate reductase complex (i.e. FRD, involved in anaerobic respiration, repressed in aerobic respiration) | Succinate + Ubiquinone-8 => Fumarate + Ubiquinol-8 | cytosol | 1.3.5.1 | NZ_CP016211_1_10595290_10594667 or NZ_CP016211_1_7375714_7374044 | -
fumarate reductase | Fumarate + 2-Demethylmenaquinol 8 => Succinate + 2-Demethylmenaquinone 8 | cytosol | 1.3.5.1 | NZ_CP016211_1_10595290_10594667 or NZ_CP016211_1_7375714_7374044 | -
Succinic dehydrogenase | Succinate + Ubiquinone-6 => Fumarate + Ubiquinol-6 | cytosol | 1.3.5.1 | NZ_CP016211_1_10595290_10594667 or NZ_CP016211_1_7375714_7374044 | -
succinate dehydrogenase (menaquinol 7:0 proton) | Fumarate [cytosol] + mql7 [extracellular space] <=> Succinate [cytosol] + Menaquinone 7 [extracellular space] | several | 1.3.5.1 | NZ_CP016211_1_10595290_10594667 or NZ_CP016211_1_7375714_7374044 | -
succinate dehydrogenase (methylmenaquinol 7: 0proton) | Fumarate [cytosol] + methymenaquinol 7 [extracellular space] => Succinate [cytosol] + methylmenaquinone 7 [extracellular space] | several | 1.3.5.1 | NZ_CP016211_1_10595290_10594667 or NZ_CP016211_1_7375714_7374044 | -
Malate dehydrogenase (menaquinone 8 as acceptor) | L-Malate + Menaquinone 8 => Oxaloacetate + Menaquinol 8 | cytosol | 1.1.5.4, 1.1.3.3 | - | -
FAD-dependent malate dehydrogenase | L-Malate + Ubiquinone-8 => Oxaloacetate + Ubiquinol-8 | cytosol | 1.1.5.4, 1.1.3.3 | - | -
MDH4 | L-Malate + Menaquinone6 => Oxaloacetate + Menaquinol6 | cytosol | 1.1.5.4, 1.1.3.3 | - | -

Genes: NZ_CP016211_1_8034820_8033525, NZ_CP016211_1_6325109_6322344, NZ_CP016211_1_11113102_11111726, NZ_CP016211_1_14365891_14364290, NZ_CP016211_1_1559109_1557739, NZ_CP016211_1_10595290_10594667, NZ_CP016211_1_7375714_7374044

Subsystem: partial TCA cycle (obligate autotrophs)